Organism: Tarenaya hassleriana
Source: MapMan bin assignment (PLAZA 5.0)

Genes assigned to this bin (2):
- THA.LOC104798355
- THA.LOC104812815

MapMan bin: RNA biosynthesis > transcriptional regulation > C2C2 transcription factor superfamily > GATA trancription factor families > transcription factor (D-GATA)
Identifier: 15.5.1.3.3
Parent bin: RNA biosynthesis > transcriptional regulation > C2C2 transcription factor superfamily > GATA trancription factor families
